# Lysine degradation - Carnobacterium sp. 17-4
KEGG pathway crn00310
Organism: Carnobacterium sp. 17-4 (Prokaryotes > Bacteria > Bacilli > Carnobacterium)
Derived from the reference map by orthology, which does not show that the pathway is active here.
Class: Metabolism > Amino acid metabolism

## Reactions
* 5-Oxopentanoate <=> Glutarate. 5-Oxopentanoate + NAD+ + H2O <=> Glutarate + NADH + H+ (R02401, EC 1.2.1.20). Catalysed by succinate-semialdehyde dehydrogenase / glutarate-semialdehyde dehydrogenase: gabD (CAR_c24520).
* Glutaryl-CoA => Crotonoyl-CoA. Glutaryl-CoA + Electron-transferring flavoprotein <=> Crotonoyl-CoA + Reduced electron-transferring flavoprotein + CO2 (R02488, EC 1.3.8.6). Catalysed by glutaryl-CoA dehydrogenase: gcdH1 (CAR_c16370), gcdH2 (CAR_c21890).
* Acetoacetyl-CoA => Acetyl-CoA. 2 Acetyl-CoA <=> CoA + Acetoacetyl-CoA (R00238, EC 2.3.1.9). Catalysed by acetyl-CoA C-acetyltransferase: thlA1 (CAR_c13410), thlA2 (CAR_c21870).
* Enzyme N6-(dihydrolipoyl)lysine => Enzyme N6-(lipoyl)lysine. Enzyme N6-(dihydrolipoyl)lysine + NAD+ <=> Enzyme N6-(lipoyl)lysine + NADH + H+ (R07618, EC 1.8.1.4). Catalysed by dihydrolipoyl dehydrogenase: pdhD1 (CAR_c09210), pdhD2 (CAR_c14250).
* D-Lysine <=> 6-Amino-2-oxohexanoate. D-Lysine + 2-Oxo acid <=> 6-Amino-2-oxohexanoate + D-Amino acid (R02851, EC 2.6.1.21). Catalysed by D-alanine transaminase: dat (CAR_c07190).
* 4-Trimethylammoniobutanal => 4-Trimethylammoniobutanoate. 4-Trimethylammoniobutanal + NAD+ + H2O <=> 4-Trimethylammoniobutanoate + NADH + H+ (R03283, EC 1.2.1.3). Catalysed by aldehyde dehydrogenase (NAD+): ywdH (CAR_c19210).
